L-lysine degradation via saccharopine pathway in Paraburkholderia diazotrophica

Class: Amino-acid degradation. Proteins placed by automatic annotation (unreviewed entries).

Sub-pathway: glutaryl-CoA from L-lysine
Step 6 of 6: dihydrolipoyllysine-residue succinyltransferase (EC 2.3.1.61). Genes: SAMN05192539_1001167 (A0A1H6Q7Z1)
  N(6)-[(R)-dihydrolipoyl]-L-lysyl-[protein] + succinyl-CoA = N(6)-[(R)-S(8)-succinyldihydrolipoyl]-L-lysyl-[protein] + CoA [RHEA:15213]
